TLR5: predicted functional interactions
Reactome functional interaction network. Organism: Homo sapiens.

- TLR5 has a predicted functional interaction (classifier score) with CD33 (0.91), TLR1 (0.90).